Organism: Amborella trichopoda
Source: MapMan bin assignment (PLAZA 5.0)

Plus-end-tracking protein (2):
ATR0564G086, ATR0691G109

Kinesin-12-regulating protein kinase (2):
ATR0561G216, ATR1127G072

Protein kinase (1):
ATR0706G144

Motor protein (2):
ATR0736G052 ATR1134G020

Protein (1):
ATR1101G033

Integrity regulator (3):
ATR0697G287, ATR0225G014, ATR0796G054

MapMan bin: Cell cycle organisation > cytokinesis > phragmoplast microtubule organization
Identifier: 13.4.3
Parent bin: Cell cycle organisation > cytokinesis
Child terms with annotated genes: Cell cycle organisation > cytokinesis > phragmoplast microtubule organization > microtubule plus-end-tracking protein (EB1) (2); Cell cycle organisation > cytokinesis > phragmoplast microtubule organization > Kinesin-12-regulating protein kinase (TIO) (2); Cell cycle organisation > cytokinesis > phragmoplast microtubule organization > protein kinase (RUK) (1); Cell cycle organisation > cytokinesis > phragmoplast microtubule organization > microtubule-based motor protein (Kinesin-10) (2); Cell cycle organisation > cytokinesis > phragmoplast microtubule organization > microtubule-associated protein (MAP65-2) (1); Cell cycle organisation > cytokinesis > phragmoplast microtubule organization > phragmoplast integrity regulator (Kinesin-12) (3)
